Biotin biosynthesis in Candidatus Nitrosocosmicus oleophilus

Class: Cofactor biosynthesis. Proteins placed by automatic annotation (unreviewed entries).

Sub-pathway: 7,8-diaminononanoate from 8-amino-7-oxononanoate (SAM route)
Step 1 of 1: adenosylmethionine--8-amino-7-oxononanoate transaminase (EC 2.6.1.62). Genes: bioK (NMY3_02317, A0A654LYC2)
  (8S)-8-amino-7-oxononanoate + S-adenosyl-L-methionine = S-adenosyl-4-methylsulfanyl-2-oxobutanoate + (7R,8S)-7,8-diammoniononanoate [RHEA:16861]

Sub-pathway: biotin from 7,8-diaminononanoate
Step 1 of 2: dethiobiotin synthase (EC 6.3.3.3). Genes: bioD1 (NMY3_02516, A0A654M0N1)
  (7R,8S)-7,8-diammoniononanoate + CO2 + ATP = (4R,5S)-dethiobiotin + ADP + phosphate + 3 H(+) [RHEA:15805]
Step 2 of 2: biotin synthase (EC 2.8.1.6). Genes: bioB (NMY3_02315, A0A654MAK8)
  (4R,5S)-dethiobiotin + (sulfur carrier)-SH + 2 reduced [2Fe-2S]-[ferredoxin] + 2 S-adenosyl-L-methionine = (sulfur carrier)-H + biotin + 2 5'-deoxyadenosine + 2 L-methionine + 2 oxidized [2Fe-2S]-[ferredoxin] [RHEA:22060]
